Glutathione metabolism - Clavibacter zhangzhiyongii
KEGG pathway czh00480
Organism: Clavibacter zhangzhiyongii (Prokaryotes > Bacteria > Actinomycetota > Clavibacter)
Projected from a reference pathway through KEGG orthologs, so not all of it need apply to this organism.
Class: Metabolism > Metabolism of other amino acids

## Reactions
L-Glutamate => gamma-L-Glutamyl-L-cysteine. ATP + L-Glutamate + L-Cysteine <=> ADP + Orthophosphate + gamma-L-Glutamyl-L-cysteine (R00894, EC 6.3.2.2). Catalysed by glutamate---cysteine ligase / carboxylate-amine ligase: H9X71_06485.
Glutathione => Glutathione disulfide. Hydrogen peroxide + 2 Glutathione <=> Glutathione disulfide + 2 H2O (R00274, EC 1.11.1.9). Catalysed by glutathione peroxidase: H9X71_09185.
Glutathione => Cys-Gly + L-Glutamate. Glutathione + H2O <=> Cys-Gly + L-Glutamate (R00494, EC 3.4.19.13). Catalysed by gamma-glutamyltranspeptidase / glutathione hydrolase: H9X71_09680.
Cys-Gly => Glycine + L-Cysteine. Cys-Gly + H2O <=> L-Cysteine + Glycine (R00899, EC 3.4.11.1, 3.4.11.2). Catalysed by leucyl aminopeptidase: H9X71_07975; aminopeptidase N: pepN (H9X71_06950).
Glutathione + L-Amino acid => (5-L-Glutamyl)-L-amino acid + Cys-Gly. Glutathione + L-Amino acid <=> Cys-Gly + (5-L-Glutamyl)-L-amino acid (R01262, EC 2.3.2.2). Catalysed by gamma-glutamyltranspeptidase / glutathione hydrolase: H9X71_09680.
R-S-Glutathione => R-S-Cysteinylglycine + L-Glutamate. R-S-Glutathione + H2O <=> R-S-Cysteinylglycine + L-Glutamate (R03916, EC 2.3.2.2). Catalysed by gamma-glutamyltranspeptidase / glutathione hydrolase: H9X71_09680.
R-S-Cysteinylglycine => S-Substituted L-cysteine + Glycine. R-S-Cysteinylglycine + H2O <=> S-Substituted L-cysteine + Glycine (R04951, EC 3.4.11.1, 3.4.11.2). Catalysed by leucyl aminopeptidase: H9X71_07975; aminopeptidase N: pepN.
NADP+ => NADPH. Isocitrate + NADP+ <=> 2-Oxoglutarate + CO2 + NADPH + H+ (R00267, EC 1.1.1.42). Catalysed by isocitrate dehydrogenase: H9X71_12630.
NADP+ => NADPH. 6-Phospho-D-gluconate + NADP+ <=> D-Ribulose 5-phosphate + CO2 + NADPH + H+ (R01528, EC 1.1.1.44). Catalysed by 6-phosphogluconate dehydrogenase: gnd (H9X71_00015), gndA (H9X71_11460).
NADP+ => NADPH. beta-D-Glucose 6-phosphate + NADP+ <=> D-Glucono-1,5-lactone 6-phosphate + NADPH + H+ (R02736, EC 1.1.1.363, 1.1.1.49). Catalysed by glucose-6-phosphate 1-dehydrogenase: H9X71_05000, H9X71_07275, H9X71_08725.
